Sorghum bicolor: enzymatic reactions outside pathways, EC 5.2

Source: SorghumCyc

Reactions:
- prolycopene <=> trans-lycopene (EC 5.2.1.-; RXN-8042)
   enzyme: carotenoid isomerase, encoded by Sb05g022240.1 (SB05G022240.1), Sb01g001750.1 (SB01G001750.1)
- peptidylproline (ω = 180) <=> peptidylproline (ω = 0) (EC 5.2.1.8; PEPTIDYLPROLYL-ISOMERASE-RXN)
   enzyme: peptidyl-prolyl cis-trans isomerase, putative, expressed, encoded by Sb03g008330.1 (SB03G008330.1), Sb07g024330.1 (SB07G024330.1)
   enzyme: 1-aminocyclopropane-1-carboxylate synthase 1, putative, encoded by Sb03g011610.1 (SB03G011610.1), Sb01g040390.1 (SB01G040390.1), Sb01g041330.1 (SB01G041330.1), Sb02g004430.1 (SB02G004430.1), Sb01g043790.1 (SB01G043790.1), Sb02g012590.1 (SB02G012590.1), Sb02g031150.1 (SB02G031150.1), Sb02g041770.1 (SB02G041770.1), Sb01g003800.1 (SB01G003800.1), Sb01g009450.1 (SB01G009450.1), Sb01g010710.1 (SB01G010710.1), Sb01g010920.1 (SB01G010920.1), Sb01g017940.1 (SB01G017940.1), Sb01g017940.2 (SB01G017940.2), Sb10g001990.1 (SB10G001990.1), Sb10g002010.1 (SB10G002010.1), Sb10g007410.1 (SB10G007410.1), Sb01g025840.1 (SB01G025840.1), Sb01g026350.1 (SB01G026350.1), Sb10g029450.1 (SB10G029450.1), Sb10g029460.1 (SB10G029460.1), Sb10g029470.1 (SB10G029470.1), Sb10g029480.1 (SB10G029480.1), Sb09g000350.1 (SB09G000350.1), Sb08g001115.1 (SB08G001115.1), Sb07g023770.1 (SB07G023770.1), Sb07g024100.1 (SB07G024100.1), Sb07g028310.1 (SB07G028310.1), Sb06g026160.1 (SB06G026160.1), Sb05g002690.1 (SB05G002690.1), Sb01g034993.1 (SB01G034993.1), Sb01g035000.1 (SB01G035000.1), Sb04g001740.1 (SB04G001740.1), Sb04g007130.1 (SB04G007130.1), Sb04g007130.2 (SB04G007130.2), Sb04g021380.1 (SB04G021380.1), Sb04g033940.1 (SB04G033940.1), Sb03g003070.1 (SB03G003070.1)
   enzyme: peptidyl-prolyl isomerase CWC27, putative, expressed, encoded by Sb03g026040.1 (SB03G026040.1)
   enzyme: peptidyl-prolyl cis-trans isomerase, cyclophilin-type family protein, expressed, encoded by Sb01g049960.1 (SB01G049960.1)
   enzyme: peptidyl-prolyl cis-trans isomerase CYP21-3, mitochondrial precursor, putative, expressed, encoded by Sb02g033130.1 (SB02G033130.1), Sb02g033130.2 (SB02G033130.2), Sb02g033130.3 (SB02G033130.3), Sb02g033130.4 (SB02G033130.4)
   enzyme: peptidyl-prolyl cis-trans isomerase CYP37, chloroplast precursor, putative, expressed, encoded by Sb02g036560.1 (SB02G036560.1)
   enzyme: peptidyl-prolyl cis-trans isomerase-like 4, putative, expressed, encoded by Sb10g026940.1 (SB10G026940.1)
   enzyme: FK506-binding protein 4, putative, expressed, encoded by Sb09g022450.1 (SB09G022450.1)
   enzyme: peptidyl-prolyl cis-trans isomerase, chloroplast precursor, putative, expressed, encoded by Sb07g019320.1 (SB07G019320.1)
   enzyme: protein phosphatase 2C ABI1, putative, expressed, encoded by Sb05g023760.1 (SB05G023760.1)
   enzyme: peptidyl-prolyl cis-trans isomerase activity, encoded by Sb04g024365.1 (SB04G024365.1)
